Selenocysteinyl-tRNA(Sec) biosynthesis in Mesoplasma coleopterae

Class: Aminoacyl-tRNA biosynthesis. Proteins placed by automatic annotation (unreviewed entries).

Sub-pathway: L-seryl-tRNA(Sec) from L-serine and tRNA(Sec)
Step 1 of 1: serine--tRNA ligase (EC 6.1.1.11). Genes: serS (MCOLE_v1c00220, A0A2K8P197)
  tRNA(Ser) + L-serine + ATP = L-seryl-tRNA(Ser) + AMP + diphosphate + H(+) [RHEA:12292]
  tRNA(Sec) + L-serine + ATP = L-seryl-tRNA(Sec) + AMP + diphosphate + H(+) [RHEA:42580]
